One subsystem of EMBL GEMs Caloramator proteoclasticus DSM 10124, a genome-scale metabolic model of Caloramator proteoclasticus DSM 10124: 3 reactions and 7 genes.
The model file names no subsystems; reactions are grouped by the subsystem or pathway that their identifiers have in BiGG, VMH, KEGG or MetaCyc, so a group may be only a fragment of its pathway.

1. Citrate lyase, EC 4.1.3.6
   Citrate => Acetate + Oxaloacetate  (cytosol)
   Genes: WP_027307737.1 and WP_073248517.1 and WP_073248519.1

2. Malate dehydrogenase, EC 1.1.1.37
   L-Malate + NAD+ <=> H+ + NADH + Oxaloacetate  (cytosol)
   Genes: WP_027308230.1 or WP_073249375.1

3. Fumarase, EC 4.2.1.2
   Fumarate + H2O <=> L-Malate  (cytosol)
   Genes: WP_027307735.1 and WP_027307736.1

Genes: WP_027307737.1, WP_073248517.1, WP_073248519.1, WP_027307735.1, WP_027307736.1, WP_027308230.1, WP_073249375.1

Subsystem: Citric Acid Cycle